DNA replication in Desulfobacter postgatei 2ac9

Class: Genetic information processing. Proteins placed by automatic annotation (unreviewed entries).

Member: ribonucleoside-diphosphate reductase (EC 1.17.4.1). Genes: DespoDRAFT_01759 (I5B2G3)
  a 2'-deoxyribonucleoside 5'-diphosphate + [thioredoxin]-disulfide + H2O = a ribonucleoside 5'-diphosphate + [thioredoxin]-dithiol [RHEA:23252]
